Glycine biosynthesis in Dokdonella fugitiva

Class: Amino-acid biosynthesis. Proteins placed by automatic annotation (unreviewed entries).

Sub-pathway: glycine from L-serine
Step 1 of 1: glycine hydroxymethyltransferase (EC 2.1.2.1). Genes: glyA (EV148_101100, A0A4R2IDN3), glyA (FHW12_002665, A0A839F320)
  (6R)-5,10-methylene-5,6,7,8-tetrahydrofolate + glycine + H2O = (6S)-5,6,7,8-tetrahydrofolate + L-serine [RHEA:15481]
